A KEGG organism pathway
Organism: Serratia ureilytica (Prokaryotes > Bacteria > Enterobacteria > Serratia)
Projected from a reference pathway through KEGG orthologs, so not all of it need apply to this organism.

Reactions:
  L-Tyrosine <=> 3-(4-Hydroxyphenyl)pyruvate. L-Tyrosine + 2-Oxoglutarate <=> 3-(4-Hydroxyphenyl)pyruvate + L-Glutamate (R00734, EC 2.6.1.1, 2.6.1.57, 2.6.1.9). Catalysed by aspartate aminotransferase: J0X03_15140; histidinol-phosphate aminotransferase: hisC (J0X03_15755); aromatic-amino-acid transaminase: J0X03_02050, J0X03_08510.
  Prephenate => 3-(4-Hydroxyphenyl)pyruvate. Prephenate + NAD+ <=> 3-(4-Hydroxyphenyl)pyruvate + CO2 + NADH + H+ (R01728, EC 1.3.1.12). Catalysed by chorismate mutase / prephenate dehydrogenase: tyrA (J0X03_19660).

The pathway described above: Novobiocin biosynthesis - Serratia ureilytica
KEGG pathway suri00401
Class: Metabolism > Biosynthesis of other secondary metabolites
